# Protein modification > disulfide bond formation > mitochondrion

Organism: Chondrus crispus
Source: MapMan bin assignment (Mercator4 X4, Ensembl Plants 39)

Protein modification > disulfide bond formation > mitochondrion > sulfhydryl oxidase (ERV1) (2):
CHC_T00004505001 CHC_T00008831001

Protein modification > disulfide bond formation > mitochondrion > disulfide carrier protein (MIA40) (1):
CHC_T00007926001

Identifier: 18.4.3
Parent bin: Protein modification > disulfide bond formation
Child terms with annotated genes: Protein modification > disulfide bond formation > mitochondrion > sulfhydryl oxidase (ERV1) (2); Protein modification > disulfide bond formation > mitochondrion > disulfide carrier protein (MIA40) (1)
